A KEGG organism pathway
Organism: Flavobacterium litorale (Prokaryotes > Bacteria > Bacteroidota > Flavobacterium)
Derived from the reference map by orthology, which does not show that the pathway is active here.

[Genes]
  K1I41_10680: cysteine desulfurase [K04487; EC 2.8.1.7]
  mnmA (K1I41_11510): tRNA 2-thiouridine(34) synthase MnmA [K00566; EC 2.8.1.13]

The pathway described above: Sulfur relay system - Flavobacterium litorale
KEGG pathway flo04122
Class: Genetic Information Processing > Folding, sorting and degradation
